One subsystem of EMBL GEMs Aliiglaciecola lipolytica E3, a genome-scale metabolic model of Aliiglaciecola lipolytica E3: 22 reactions and 23 genes.
The model file names no subsystems; reactions are grouped by the subsystem or pathway that their identifiers have in BiGG, VMH, KEGG or MetaCyc, so a group may be only a fragment of its pathway.

reaction | equation | compartment | EC | gene rule | PMID
Adenylosuccinate synthase | L-Aspartate + GTP + IMP -> N6-(1,2-Dicarboxyethyl)-AMP + GDP + 2 H+ + Phosphate | cytosol | 6.3.4.4 | WP_008846549.1 | -
Adenylsuccinate lyase | N6-(1,2-Dicarboxyethyl)-AMP <-> AMP + Fumarate | cytosol | 4.3.2.2 | WP_008844403.1 | -
Adenylosuccinate lyase | (S)-2-[5-Amino-1-(5-phospho-D-ribosyl)imidazole-4-carboxamido]succinate <-> 5-Amino-1-(5-Phospho-D-ribosyl)imidazole-4-carboxamide + Fumarate | cytosol | 4.3.2.2 | WP_008844403.1 | -
Phosphoribosylaminoimidazolecarboxamide formyltransferase | 10-Formyltetrahydrofolate + 5-Amino-1-(5-Phospho-D-ribosyl)imidazole-4-carboxamide <-> 5-Formamido-1-(5-phospho-D-ribosyl)imidazole-4-carboxamide + 5,6,7,8-Tetrahydrofolate | cytosol | 2.1.2.3 | WP_008846160.1 | -
IMP cyclohydrolase | H2O + IMP <-> 5-Formamido-1-(5-phospho-D-ribosyl)imidazole-4-carboxamide | cytosol | 3.5.4.10 | WP_008846160.1 | -
Phosphoribosylglycinamide formyltransferase | 10-Formyltetrahydrofolate + N1-(5-Phospho-D-ribosyl)glycinamide <-> N2-Formyl-N1-(5-phospho-D-ribosyl)glycinamide + H+ + 5,6,7,8-Tetrahydrofolate | cytosol | 2.1.2.2 | WP_040522537.1 | -
Phosphoribosylformylglycinamidine synthase | ATP + N2-Formyl-N1-(5-phospho-D-ribosyl)glycinamide + L-Glutamine + H2O -> ADP + 2-(Formamido)-N1-(5-phospho-D-ribosyl)acetamidine + L-Glutamate + H+ + Phosphate | cytosol | 6.3.5.3 | WP_008844966.1 | -
Phosphoribosylaminoimidazole synthase | ATP + 2-(Formamido)-N1-(5-phospho-D-ribosyl)acetamidine -> ADP + 5-amino-1-(5-phospho-D-ribosyl)imidazole + 2 H+ + Phosphate | cytosol | 6.3.3.1 | WP_008844358.1 | -
Phosphoribosylaminoimidazole carboxylase | 5-amino-1-(5-phospho-D-ribosyl)imidazole + ATP + Bicarbonate -> 5-phosphoribosyl-5-carboxyaminoimidazole + ADP + H+ + Phosphate | cytosol | 6.3.4.18 | WP_008845987.1 | -
Phosphoribosylaminoimidazole carboxylase (mutase rxn) | 5-amino-1-(5-phospho-D-ribosyl)imidazole-4-carboxylate <-> 5-phosphoribosyl-5-carboxyaminoimidazole | cytosol | 5.4.99.18 | WP_008845986.1 | -
Aspartate carbamoyltransferase | L-Aspartate + Carbamoyl phosphate -> N-Carbamoyl-L-aspartate + H+ + Phosphate | cytosol | 2.1.3.2 | WP_008845834.1 | -
Dihydroorotase | (S)-Dihydroorotate + H2O <-> N-Carbamoyl-L-aspartate + H+ | cytosol | 3.5.2.3 | WP_008843416.1 or WP_008843858.1 | -
CTP synthase (glutamine) | ATP + L-Glutamine + H2O + UTP -> ADP + CTP + L-Glutamate + 2 H+ + Phosphate | cytosol | 6.3.4.2 | WP_008845514.1 | -
Dihydoorotic acid dehydrogenase (quinone8) | (S)-Dihydroorotate + Ubiquinone-8 -> Orotate + Ubiquinol-8 | cytosol | - | WP_008844622.1 | -
Orotate phosphoribosyltransferase | Orotidine 5'-phosphate + Diphosphate <-> Orotate + 5-Phospho-alpha-D-ribose 1-diphosphate | cytosol | 2.4.2.10 | WP_008846060.1 | -
Glutamine phosphoribosyldiphosphate amidotransferase | L-Glutamine + H2O + 5-Phospho-alpha-D-ribose 1-diphosphate -> L-Glutamate + Diphosphate + 5-Phospho-beta-D-ribosylamine | cytosol | 2.4.2.14 | WP_008843299.1 | -
Phosphoribosylglycinamide synthase | ATP + Glycine + 5-Phospho-beta-D-ribosylamine <-> ADP + N1-(5-Phospho-D-ribosyl)glycinamide + H+ + Phosphate | cytosol | 6.3.4.13 | WP_008846158.1 | -
Dihydroorotic acid (menaquinone-8) | (S)-Dihydroorotate + Menaquinone 8 -> Menaquinol 8 + Orotate | cytosol | - | WP_008844622.1 | -
IMP dehydrogenase | H2O + IMP + Nicotinamide adenine dinucleotide -> H+ + Nicotinamide adenine dinucleotide - reduced + Xanthosine 5'-phosphate | cytosol | 1.1.1.205 | WP_008842477.1 or WP_008844141.1 or WP_008844960.1 or WP_008845577.1 | -
GMP synthase | ATP + L-Glutamine + H2O + Xanthosine 5'-phosphate -> AMP + L-Glutamate + GMP + 2 H+ + Diphosphate | cytosol | 6.3.5.2 | WP_008844961.1 | -
Orotidine-5'-phosphate decarboxylase | H+ + Orotidine 5'-phosphate -> CO2 + UMP | cytosol | 4.1.1.23 | WP_008842688.1 | -
Phosphoribosylaminoimidazolesuccinocarboxamide synthase | 5-amino-1-(5-phospho-D-ribosyl)imidazole-4-carboxylate + L-Aspartate + ATP -> (S)-2-[5-Amino-1-(5-phospho-D-ribosyl)imidazole-4-carboxamido]succinate + ADP + H+ + Phosphate | cytosol | 6.3.2.6 | WP_008844345.1 | -

Subsystem: Purine and Pyrimidine Biosynthesis